Responses to stimuli: biotic stimuli and stresses

Organism: Digitaria exilis
Source: Plant Reactome R-DEX-9612650; GO: response to stimulus (GO:0050896)

Inferred computationally, by protein orthology, from the curated rice pathway; names of forms and residue numbers follow that pathway's proteins.

Sub-pathways:
- Recognition of fungal and bacterial pathogens and immunity response

Genes (sub-pathways included) (19): Dexi2A01G0019280, Dexi2A01G0035680, Dexi2A01G0036140, Dexi2B01G0018070, Dexi2B01G0034410, Dexi2B01G0034810, Dexi3A01G0008530, Dexi3A01G0033100, Dexi3B01G0008670, Dexi3B01G0034510, Dexi4A01G0007570, Dexi4B01G0007880, Dexi5A01G0015570, Dexi5B01G0015770, Dexi5B01G0032690, Dexi6A01G0019740, Dexi6B01G0018750, Dexi9A01G0047970, Dexi9B01G0047380